# Trhr
Organism: Rattus norvegicus
Protein name: Thyrotropin-releasing hormone receptor

Ligands in cell-cell communication lists:
1. Trh (Pro-thyrotropin-releasing hormone): listed by ConnectomeDB2025; inferred from the human pair; PMID 15117874, 2175902, 9794253